Fatty acid beta-oxidation in Klebsiella michiganensis KCTC 1686

Class: Lipid metabolism. Proteins placed by automatic annotation (unreviewed entries).

Member: enoyl-CoA hydratase (EC 4.2.1.17); 3-hydroxyacyl-CoA dehydrogenase (EC 1.1.1.35); 3-hydroxybutyryl-CoA epimerase (EC 5.1.2.3). Genes: fadJ (KOX_26655, A0A0H3HEY5)
  a (3S)-3-hydroxyacyl-CoA = a (2E)-enoyl-CoA + H2O [RHEA:16105]
  a (3S)-3-hydroxyacyl-CoA + NAD(+) = a 3-oxoacyl-CoA + NADH + H(+) [RHEA:22432]
  a 4-saturated-(3S)-3-hydroxyacyl-CoA = a (3E)-enoyl-CoA + H2O [RHEA:20724]
  (3S)-3-hydroxybutanoyl-CoA = (3R)-3-hydroxybutanoyl-CoA [RHEA:21760]
Member: enoyl-CoA hydratase (EC 4.2.1.17); 3-hydroxyacyl-CoA dehydrogenase (EC 1.1.1.35); 3-hydroxybutyryl-CoA epimerase (EC 5.1.2.3); Delta(3)-Delta(2)-enoyl-CoA isomerase (EC 5.3.3.8). Genes: fadB (KOX_07835, A0A0H3HAC7)
  a (3S)-3-hydroxyacyl-CoA = a (2E)-enoyl-CoA + H2O [RHEA:16105]
  a (3S)-3-hydroxyacyl-CoA + NAD(+) = a 3-oxoacyl-CoA + NADH + H(+) [RHEA:22432]
  a 4-saturated-(3S)-3-hydroxyacyl-CoA = a (3E)-enoyl-CoA + H2O [RHEA:20724]
  (3S)-3-hydroxybutanoyl-CoA = (3R)-3-hydroxybutanoyl-CoA [RHEA:21760]
  a (3E)-enoyl-CoA = a 4-saturated (2E)-enoyl-CoA [RHEA:45228]
  a (3Z)-enoyl-CoA = a 4-saturated (2E)-enoyl-CoA [RHEA:45900]
Member: long-chain-acyl-CoA dehydrogenase (EC 1.3.8.8); medium-chain acyl-CoA dehydrogenase (EC 1.3.8.7). Genes: fadE (KOX_11675, A0A0H3H3S0)
  a long-chain 2,3-saturated fatty acyl-CoA + oxidized [electron-transfer flavoprotein] + H(+) = a long-chain (2E)-enoyl-CoA + reduced [electron-transfer flavoprotein] [RHEA:17721]
  a medium-chain 2,3-saturated fatty acyl-CoA + oxidized [electron-transfer flavoprotein] + H(+) = a medium-chain (2E)-enoyl-CoA + reduced [electron-transfer flavoprotein] [RHEA:14477]
Member: acetyl-CoA C-acyltransferase (EC 2.3.1.16). Genes: fadA (KOX_07830, A0A0H3H484), fadI (KOX_26660, A0A0H3HK86)
  an acyl-CoA + acetyl-CoA = a 3-oxoacyl-CoA + CoA [RHEA:21564]
